Organism: Homo sapiens

Components:
1. UGT3A2 (UDP-glycosyltransferase 3A2, UniProt Q3SY77)
2. NCEH1 (Neutral cholesterol ester hydrolase 1, UniProt Q6PIU2)
3. ST6GALNAC3 (Alpha-N-acetylgalactosaminide alpha-2,6-sialyltransferase 3, UniProt Q8NDV1)
4. C1GALT1 (Glycoprotein-N-acetylgalactosamine 3-beta-galactosyltransferase 1, UniProt Q9NS00)

hu.MAP: huMAP3_03730.1
Evidence: machine learning method evidence used in automatic assertion (ECO:0008004)

Complex: Predicted complex C1GALT1-NCEH1-ST6GALNAC3-UGT3A2
Complex Portal accession: CPX-23391